Pyridoxine-5'-phosphate oxidase (PNPO, UniProt Q5E9K3)

Organism: Bos taurus
EC: 1.4.3.5

Reactions catalysed
Pyridoxamine + Water + Oxygen => Pyridoxal + Ammonia + Hydrogen peroxide
Pyridoxine + Oxygen <= Pyridoxal + Hydrogen peroxide
Pyridoxamine 5'-phosphate + Water + Oxygen => Pyridoxal 5'-phosphate + Ammonia + Hydrogen peroxide
Pyridoxine 5'-phosphate + Oxygen <= Pyridoxal 5'-phosphate + Hydrogen peroxide

Function
Catalyzes the oxidation of either pyridoxine 5'-phosphate (PNP) or pyridoxamine 5'-phosphate (PMP) into pyridoxal 5'-phosphate (PLP).